KDO(2)-lipid A biosynthesis in Salmonella enterica subsp. enterica serovar Typhimurium str. SL1344

Class: Glycolipid biosynthesis. Proteins placed by automatic annotation (unreviewed entries).

Sub-pathway: KDO(2)-lipid A from CMP-3-deoxy-D-manno-octulosonate and lipid IV(A)
Step 3 of 4: Kdo2-lipid IVA acyltransferase (EC 2.3.1.241). Genes: htrB (SL1344_1092, A0A0H3NAJ4)
  an alpha-Kdo-(2->4)-alpha-Kdo-(2->6)-lipid IVA + a fatty acyl-[ACP] = an alpha-Kdo-(2->4)-alpha-Kdo-(2->6)-(acyl)-lipid IVA + holo-[ACP] [RHEA:69396]
Step 4 of 4: acyl-Kdo2-lipid IVA acyltransferase (EC 2.3.1.243). Genes: msbB (SL1344_1823, A0A0H3NCB9)
  an alpha-Kdo-(2->4)-alpha-Kdo-(2->6)-(acyl)-lipid IVA + a fatty acyl-[ACP] = an alpha-Kdo-(2->4)-alpha-Kdo-(2->6)-lipid A + holo-[ACP] [RHEA:69400]

Not placed at a step:
Other members. Genes: acpP (SL1344_1133, A0A0H3NK91)
